One subsystem of AGORA2 Cellulomonas timonensis DSM 100699, a genome-scale metabolic model of Cellulomonas timonensis DSM 100699, version 2.01: 12 reactions and 13 genes.

1. L-arabinitol:NADP oxidoreductase, EC 1.1.1.21
   L-arabinitol + NADP+ <-> L-arabinose + H+ + NADPH  (cytosol)
   Genes: BN3788_RS04960 or BN3788_RS15875 or BN3788_RS12425

2. L-arabinose isomerase, EC 5.3.1.4
   L-arabinose <-> L-Ribulose  (cytosol)
   Genes: BN3788_RS02215

3. altronate hydrolase, EC 4.2.1.7
   D-Altronate -> 2-Dehydro-3-deoxy-D-gluconate + H2O  (cytosol)
   Genes: BN3788_RS11400

4. 2-dehydro-3-deoxygluconokinase, EC 2.7.1.178, 2.7.1.45
   2-Dehydro-3-deoxy-D-gluconate + ATP -> 2-Dehydro-3-deoxy-D-gluconate 6-phosphate + ADP + H+  (cytosol)
   Genes: BN3788_RS05415

5. 2-deoxy-D-gluconate 3-dehydrogenase
   2-Dehydro-3-deoxy-D-gluconate + NAD+ <-> 2,5-Diketo-3-deoxy-D-gluconate + H+ + NADH  (cytosol)
   Genes: BN3788_RS11440 or BN3788_RS11425

6. 2-deoxy-D-gluconate 3-dehydrogenase
   2-Deoxy-D-gluconate + NAD+ <-> 3-Dehydro-2-deoxy-D-gluconate + H+ + NADH  (cytosol)
   Genes: BN3788_RS11440 or BN3788_RS11425

7. glucuronate isomerase (D-glucuronate), EC 5.3.1.12
   D-glucuronate <-> D-Fructuronate  (cytosol)
   Genes: BN3788_RS11520

8. Mannonate oxidoreductase, EC 1.1.1.57
   D-Mannonate + NAD+ <-> D-Fructuronate + H+ + NADH  (cytosol)
   Genes: BN3788_RS11505

9. glucuronate isomerase (D-galacturonate), EC 5.3.1.12
   D-Galacturonate <-> D-Tagaturonate  (cytosol)
   Genes: BN3788_RS11520

10. L-ribulose-phosphate 4-epimerase, EC 5.1.3.4
   L-Ribulose 5-phosphate <-> D-xylulose 5-phosphate(2-)  (cytosol)
   Genes: BN3788_RS02210

11. UDPglucoseNAD+ oxidoreductase, EC 1.1.1.22
   H2O + 2 NAD+ + UDPglucose <-> 3 H+ + 2 NADH + UDP-D-glucuronate  (cytosol)
   Genes: BN3788_RS13235

12. xylose isomerase, EC 5.3.1.5
   aldehydo-D-xylose <-> D-xylulose  (cytosol)
   Genes: BN3788_RS10725

Subsystem: Pentose and glucuronate interconversions